Gut microbiome atlas model msp_0558: D-Glutamine and D-glutamate metabolism
Organism: unclassified Blautia (metagenomic species pangenome msp_0558)
3 reactions.
The model file names no subsystems; reactions are grouped by the subsystem or pathway that their identifiers have in BiGG, VMH, KEGG or MetaCyc, so a group may be only a fragment of its pathway.

1. L-Glutamate racemase (rxn00193), EC 5.1.1.3
   L-Glutamate ⇌ D-Glutamate  (cytosol)

2. UDP-N-acetylmuramoyl-L-alanine:D-glutamate ligase(ADP-forming) (rxn02008), EC 6.3.2.9
   ATP + D-Glutamate + UDP-N-acetylmuramoyl-L-alanine → ADP + Phosphate + H+ + UDP-N-acetylmuramoyl-L-alanyl-D-glutamate  (cytosol)

3. UDP-N-acetylmuramate:L-alanine ligase (ADP-forming) (rxn02286), EC 6.3.2.8
   ATP + L-Alanine + UDP-MurNAc → ADP + Phosphate + H+ + UDP-N-acetylmuramoyl-L-alanine  (cytosol)